Pathway: Naphthalene degradation - Conchiformibius kuhniae
KEGG pathway ckh00626
Organism: Conchiformibius kuhniae (Prokaryotes > Bacteria > Betaproteobacteria > Conchiformibius)
The steps and any description are KEGG's general ones. This genome's genes are matched to them by orthology.
Class: Metabolism > Xenobiotics biodegradation and metabolism

[Reactions]
- 1-Hydroxymethylnaphthalene => 1-Naphthaldehyde. 1-Hydroxymethylnaphthalene + NAD+ <=> 1-Naphthaldehyde + NADH + H+ (R06917, EC 1.1.1.1). Catalysed by alcohol dehydrogenase: LVJ77_06880; alcohol dehydrogenase: LVJ77_08345.
- (2-Naphthyl)methanol => 2-Naphthaldehyde. (2-Naphthyl)methanol + NAD+ <=> 2-Naphthaldehyde + NADH + H+ (R06927, EC 1.1.1.1). Catalysed by alcohol dehydrogenase: LVJ77_06880; alcohol dehydrogenase: LVJ77_08345.
